Organism: Mus musculus (translated from human by orthology)
Evidence: text mining, prediction, high-throughput screens or automatic expansion of pathway diagrams; not curated as such by hand

Text-mined or predicted regulation:
- Transcription factors without a cited paper, each regulates transcription of [this gene product]: E2f4, Egr1, Fos, Tfap2c, Tp53 [PAZAR, DoRothEA confidence D]; Hmgn3 [ReMap, DoRothEA confidence D]; Mitf [HOCOMOCO, JASPAR, PAZAR, DoRothEA confidence C]; Myc, Usf1 [ENCODE-proximal]; Tead2 [JASPAR, ReMap, DoRothEA confidence C]
- Phosphorylation at Tyr55 by Lpar2 [NCI-PID; PMID 14688263, 15988003]

Target: Trip6
Identifier: Q9Z1Y4
Protein name: Thyroid receptor-interacting protein 6